L-glutamate biosynthesis via GLT pathway in Acer yangbiense

Class: Amino-acid biosynthesis. Proteins placed by automatic annotation (unreviewed entries).

Sub-pathway: L-glutamate from 2-oxoglutarate and L-glutamine (NAD(+) route)
Step 1 of 1: glutamate synthase (NADH) (EC 1.4.1.14). Genes: EZV62_006159 (A0A5C7IQY1)
  2 L-glutamate + NAD(+) = L-glutamine + 2-oxoglutarate + NADH + H(+) [RHEA:13753]
